Lipoprotein biosynthesis (signal peptide cleavage) in Candidatus Kinetoplastidibacterium desouzai TCC079E

Class: Protein modification. Proteins placed by automatic annotation (unreviewed entries).

Other members. Genes: lspA (CDSE_0469, M1LRM4)
